Protein homeostasis > ubiquitin-proteasome system > ubiquitin-fold protein conjugation > RUB conjugation (neddylation) > E1 RUB ubiquitin-activating enzyme heterodimer > small subunit *(AXR1/AXL)
Solanum tuberosum, MapMan bin assignment (Mercator4 v7, UniTato)

Identifier: 19.2.2.3.2.2
Parent bin: Protein homeostasis > ubiquitin-proteasome system > ubiquitin-fold protein conjugation > RUB conjugation (neddylation) > E1 RUB ubiquitin-activating enzyme heterodimer

Genes assigned to this bin (2):
- Soltu.DM.11G025590
- Soltu.DM.12G023260
